One subsystem of Minicystis-rosea (paromita98/RECONSTRUCTION-OF-GENOME-SCALE-METABOLIC-MODEL), a genome-scale metabolic model of Minicystis rosea: 6 reactions and 5 genes.

1. 4-Coumarate:CoA ligase (AMP-forming), EC 6.2.1.12
   ATP + CoA + 4-Coumarate → H+ + AMP + PPi + 4-Coumaroyl-CoA  (cytosol)
   Genes: NZ_CP016211_1_5548395_5550164
   KEGG R01616; MetaNetX MNXR94998

2. Caffeate:CoA ligase (AMP-forming), EC 6.2.1.12
   ATP + CoA + Caffeate → H+ + AMP + PPi + Caffeoyl-CoA  (cytosol)
   Genes: NZ_CP016211_1_5548395_5550164
   KEGG R01943; MetaNetX MNXR96446

3. Ferulate:CoA ligase (AMP-forming), EC 6.2.1.12
   ATP + CoA + Ferulate → H+ + AMP + PPi + Feruloyl-CoA  (cytosol)
   Genes: NZ_CP016211_1_13304001_13305551 or NZ_CP016211_1_4373717_4372296 or NZ_CP016211_1_5282136_5280625 or NZ_CP016211_1_5548395_5550164 or NZ_CP016211_1_8035431_8036960
   KEGG R02194; MetaNetX MNXR99582

4. Sinapate:CoA ligase (AMP-forming), EC 6.2.1.12
   ATP + CoA + Sinapate → H+ + AMP + PPi + Sinapoyl-CoA  (cytosol)
   Genes: NZ_CP016211_1_5548395_5550164
   KEGG R02221; MetaNetX MNXR107386

5. trans-Cinnamate:CoA ligase (AMP-forming), EC 6.2.1.12
   ATP + CoA + (E)-Cinnamate → H+ + AMP + PPi + Cinnamoyl-CoA  (cytosol)
   Genes: NZ_CP016211_1_5548395_5550164
   KEGG R02255; MetaNetX MNXR107411

6. 4-coumarate:CoA ligase (AMP-forming), EC 6.2.1.12
   ATP + CoA + 5-Hydroxyferulate → AMP + PPi + 5-Hydroxyferuloyl-CoA  (cytosol)
   Genes: NZ_CP016211_1_5548395_5550164
   KEGG R06583; MetaNetX MNXR110369

Genes: NZ_CP016211_1_5548395_5550164, NZ_CP016211_1_13304001_13305551, NZ_CP016211_1_4373717_4372296, NZ_CP016211_1_5282136_5280625, NZ_CP016211_1_8035431_8036960

Subsystem: phaselate biosynthesis